Pathway: Pentose phosphate pathway - Caenorhabditis remanei (nematode)
KEGG pathway crq00030
Organism: Caenorhabditis remanei (nematode) (Eukaryotes > Animals > other Ecdysozoa > Nematodes)
The steps and any description are KEGG's general ones. This genome's genes are matched to them by orthology.
Class: Metabolism > Carbohydrate metabolism

The pentose phosphate pathway is a process of glucose turnover that produces NADPH as reducing equivalents and pentoses as essential parts of nucleotides. There are two different phases in the pathway. One is irreversible oxidative phase in which glucose-6P is converted to ribulose-5P by oxidative decarboxylation, and NADPH is generated. The other is reversible non-oxidative phase in which phosphorylated sugars are interconverted to generate xylulose-5P, ribulose-5P, and ribose-5P. Phosphoribosyl pyrophosphate (PRPP) formed from ribose-5P is an activated compound used in the biosynthesis of histidine and purine/pyrimidine nucleotides. This pathway map also shows the Entner-Doudoroff pathway where 6-P-gluconate is dehydrated and then cleaved into pyruvate and glyceraldehyde-3P.

Pentose phosphate pathway (Pentose phosphate cycle) (module M00004, complete in this genome)
1. beta-D-Glucose 6-phosphate => D-Glucono-1,5-lactone 6-phosphate. beta-D-Glucose 6-phosphate + NADP+ <=> D-Glucono-1,5-lactone 6-phosphate + NADPH + H+ (R02736, EC 1.1.1.363, 1.1.1.49). Catalysed by glucose-6-phosphate 1-dehydrogenase: GCK72_014100. Alternatively: beta-D-Glucose 6-phosphate + NAD+ <=> D-Glucono-1,5-lactone 6-phosphate + NADH + H+ (R10907, EC 1.1.1.363). Catalysed by glucose-6-phosphate 1-dehydrogenase: GCK72_014100.
2. D-Glucono-1,5-lactone 6-phosphate => 6-Phospho-D-gluconate. D-Glucono-1,5-lactone 6-phosphate + H2O <=> 6-Phospho-D-gluconate (R02035, EC 3.1.1.31). Catalysed by 6-phosphogluconolactonase: GCK72_012879.
3. 6-Phospho-D-gluconate => D-Ribulose 5-phosphate. 6-Phospho-D-gluconate + NADP+ <=> D-Ribulose 5-phosphate + CO2 + NADPH + H+ (R01528, EC 1.1.1.44). Catalysed by 6-phosphogluconate dehydrogenase: GCK72_014890. Alternatively: 6-Phospho-D-gluconate + NAD+ <=> D-Ribulose 5-phosphate + CO2 + NADH + H+ (R10221, EC 1.1.1.343). Catalysed by 6-phosphogluconate dehydrogenase: GCK72_014890.
4. D-Ribulose 5-phosphate <=> D-Xylulose 5-phosphate (R01529, EC 5.1.3.1). Catalysed by ribulose-phosphate 3-epimerase: GCK72_008701.
5. From the product of step 3: D-Ribulose 5-phosphate <=> D-Ribose 5-phosphate. D-Ribose 5-phosphate <=> D-Ribulose 5-phosphate (R01056, EC 5.3.1.6). Catalysed by ribose 5-phosphate isomerase A: GCK72_009859.
6. D-Ribose 5-phosphate + D-Xylulose 5-phosphate <=> Sedoheptulose 7-phosphate + D-Glyceraldehyde 3-phosphate. Sedoheptulose 7-phosphate + D-Glyceraldehyde 3-phosphate <=> D-Ribose 5-phosphate + D-Xylulose 5-phosphate (R01641, EC 2.2.1.1). Catalysed by transketolase: GCK72_014346.
7. Sedoheptulose 7-phosphate + D-Glyceraldehyde 3-phosphate <=> D-Erythrose 4-phosphate + D-Fructose 6-phosphate (R08575, EC 2.2.1.2). Catalysed by transaldolase: GCK72_014632.
8. D-Erythrose 4-phosphate + D-Xylulose 5-phosphate <=> D-Fructose 6-phosphate + D-Glyceraldehyde 3-phosphate. D-Fructose 6-phosphate + D-Glyceraldehyde 3-phosphate <=> D-Erythrose 4-phosphate + D-Xylulose 5-phosphate (R01067, EC 2.2.1.1). Catalysed by transketolase: GCK72_014346.
9. D-Fructose 6-phosphate <=> alpha-D-Glucose 6-phosphate. alpha-D-Glucose 6-phosphate <=> D-Fructose 6-phosphate (R13199, EC 5.3.1.9). Catalysed by glucose-6-phosphate isomerase: GCK72_003607.
10. alpha-D-Glucose 6-phosphate <=> beta-D-Glucose 6-phosphate (R02739, EC 5.3.1.9). Catalysed by glucose-6-phosphate isomerase: GCK72_003607.

Further reactions
* D-Fructose 6-phosphate => D-Fructose 1,6-bisphosphate. ATP + D-Fructose 6-phosphate <=> ADP + D-Fructose 1,6-bisphosphate (R00756, EC 2.7.1.11). Catalysed by 6-phosphofructokinase 1: GCK72_017305, GCK72_023844.
* D-Fructose 1,6-bisphosphate <=> D-Glyceraldehyde 3-phosphate. D-Fructose 1,6-bisphosphate <=> Glycerone phosphate + D-Glyceraldehyde 3-phosphate (R01068, EC 4.1.2.13). Catalysed by fructose-bisphosphate aldolase, class I: GCK72_008189, GCK72_010649.
* D-Ribose 5-phosphate <=> 5-Phospho-alpha-D-ribose 1-diphosphate. ATP + D-Ribose 5-phosphate <=> AMP + 5-Phospho-alpha-D-ribose 1-diphosphate (R01049, EC 2.7.6.1). Catalysed by ribose-phosphate pyrophosphokinase: GCK72_025642, GCK72_009818.
* D-Fructose 1,6-bisphosphate => D-Fructose 6-phosphate. D-Fructose 1,6-bisphosphate + H2O <=> D-Fructose 6-phosphate + Orthophosphate (R00762, EC 3.1.3.11). Catalysed by fructose-1,6-bisphosphatase I: GCK72_000945.
* alpha-D-Glucose 6-phosphate <=> beta-D-Fructose 6-phosphate (R02740, EC 5.3.1.9). Catalysed by glucose-6-phosphate isomerase: GCK72_003607.
* D-Gluconic acid => 6-Phospho-D-gluconate. ATP + D-Gluconic acid <=> ADP + 6-Phospho-D-gluconate (R01737, EC 2.7.1.12). Catalysed by gluconokinase: GCK72_018433.
* D-Glycerate => 2-Phospho-D-glycerate. D-Glycerate + ATP <=> 2-Phospho-D-glycerate + ADP (R08572, EC 2.7.1.165). Catalysed by glycerate 2-kinase: GCK72_011008.
* D-Ribose <=> D-Ribose 5-phosphate. ATP + D-Ribose <=> ADP + D-Ribose 5-phosphate (R01051, EC 2.7.1.15). Catalysed by ribokinase: GCK72_005302.
* alpha-D-Ribose 1-phosphate <=> D-Ribose 5-phosphate (R01057, EC 5.4.2.2, 5.4.2.7). Catalysed by phosphoglucomutase: GCK72_005898; phosphoglucomutase / phosphopentomutase: GCK72_008785.
* Sedoheptulose => Sedoheptulose 7-phosphate. ATP + Sedoheptulose <=> ADP + Sedoheptulose 7-phosphate (R01844, EC 2.7.1.14). Catalysed by sedoheptulokinase: GCK72_010350.
* 2-Deoxy-D-ribose 1-phosphate <=> 2-Deoxy-D-ribose 5-phosphate (R02749, EC 5.4.2.7). Catalysed by phosphoglucomutase / phosphopentomutase: GCK72_008785.
* 2-Deoxy-D-ribose 5-phosphate <=> D-Glyceraldehyde 3-phosphate. 2-Deoxy-D-ribose 5-phosphate <=> D-Glyceraldehyde 3-phosphate + Acetaldehyde (R01066, EC 4.1.2.4). Catalysed by deoxyribose-phosphate aldolase: GCK72_006006.
* Deoxyribose <=> 2-Deoxy-D-ribose 5-phosphate. 2-Deoxy-D-ribose 5-phosphate + ADP <=> Deoxyribose + ATP (R02750, EC 2.7.1.15). Catalysed by ribokinase: GCK72_005302.

Modules complete in this genome
* Pentose phosphate pathway (Pentose phosphate cycle) (M00004)
* PRPP biosynthesis, ribose-5P => PRPP (M00005)
* Pentose phosphate pathway, oxidative phase, glucose-6P => ribulose-5P (M00006)
* Pentose phosphate pathway, non-oxidative phase, fructose-6P => ribose-5P (M00007)
